Organism: Carnobacterium maltaromaticum LMA28. Proteins placed by automatic annotation (unreviewed entries).

Sub-pathway: AMP from ADP
Step 1 of 1: adenylate kinase (EC 2.7.4.3). Genes: adk (BN424_3417, K8ELP4)
  AMP + ATP = 2 ADP [RHEA:12973]

Sub-pathway: AMP from adenine
Step 1 of 1: adenine phosphoribosyltransferase (EC 2.4.2.7). Genes: apt (BN424_1956, K8E4L5)
  AMP + diphosphate = 5-phospho-alpha-D-ribose 1-diphosphate + adenine [RHEA:16609]

Pathway: AMP biosynthesis via salvage pathway (purine metabolism) in Carnobacterium maltaromaticum LMA28.
